Pentose phosphate pathway in Sapientia aquatica

Class: Carbohydrate degradation. Proteins placed by automatic annotation (unreviewed entries).

Sub-pathway: D-ribose 5-phosphate from D-ribulose 5-phosphate (non-oxidative stage)
Step 1 of 1: ribose-5-phosphate isomerase (EC 5.3.1.6). Genes: rpiA (E2I14_06700, A0A4R5W687)
  aldehydo-D-ribose 5-phosphate = D-ribulose 5-phosphate [RHEA:14657]

Sub-pathway: D-glyceraldehyde 3-phosphate and beta-D-fructose 6-phosphate from D-ribose 5-phosphate and D-xylulose 5-phosphate (non-oxidative stage)
Step 2 of 3: transaldolase (EC 2.2.1.2). Genes: tal (E2I14_18485, A0A4R5VPC0), tal (E2I14_04975, A0A4R5W386)
  D-sedoheptulose 7-phosphate + D-glyceraldehyde 3-phosphate = D-erythrose 4-phosphate + beta-D-fructose 6-phosphate [RHEA:17053]

Sub-pathway: D-ribulose 5-phosphate from D-glucose 6-phosphate (oxidative stage)
Step 1 of 3: glucose-6-phosphate dehydrogenase (NADP(+)) (EC 1.1.1.49); glucose-6-phosphate dehydrogenase [NAD(P)(+)] (EC 1.1.1.363). Genes: zwf (E2I14_17965, A0A4R5VPW7)
  D-glucose 6-phosphate + NADP(+) = 6-phospho-D-glucono-1,5-lactone + NADPH + H(+) [RHEA:15841]
Step 2 of 3: 6-phosphogluconolactonase (EC 3.1.1.31). Genes: E2I14_17960 (A0A4R5VQF3)
  6-phospho-D-glucono-1,5-lactone + H2O = 6-phospho-D-gluconate + H(+) [RHEA:12556]

Not placed at a step:
Other members. Genes: gnd (E2I14_04970, A0A4R5W364)
